Tryptophan metabolism - Bacillus xiamenensis
KEGG pathway bxi00380
Organism: Bacillus xiamenensis (Prokaryotes > Bacteria > Bacilli > Bacillus)
The steps and any description are KEGG's general ones. This genome's genes are matched to them by orthology.
Class: Metabolism > Amino acid metabolism

[Reactions]
  3-Hydroxyanthranilate => Cinnavalininate. 2 3-Hydroxyanthranilate + 4 Oxygen <=> Cinnavalininate + 2 Superoxide + 2 Hydrogen peroxide + 2 H+ (R02670, EC 1.11.1.6). Catalysed by catalase: BK049_03470, BK049_08415.
  Indole-3-acetaldehyde => Indole-3-acetate. Indole-3-acetaldehyde + NAD+ + H2O <=> Indole-3-acetate + NADH + H+ (R02678, EC 1.2.1.3). Catalysed by aldehyde dehydrogenase (NAD+): BK049_09700, BK049_17635, BK049_17985.
  (Indol-3-yl)acetamide => Indole-3-acetate. (Indol-3-yl)acetamide + H2O <=> Indole-3-acetate + Ammonia (R03096, EC 3.5.1.4). Catalysed by amidase: BK049_06790.
  2-Oxoadipate => Glutaryl-CoA. 2-Oxoadipate + CoA + NAD+ <=> Glutaryl-CoA + CO2 + NADH + H+ (R01933, EC 1.2.1.-). Catalysed by dihydrolipoyl dehydrogenase: BK049_01275, BK049_02125, BK049_05585, BK049_16200; 2-oxoglutarate dehydrogenase E2 component (dihydrolipoamide succinyltransferase): BK049_17615.
  Acetoacetyl-CoA => Acetyl-CoA. 2 Acetyl-CoA <=> CoA + Acetoacetyl-CoA (R00238, EC 2.3.1.9). Catalysed by acetyl-CoA C-acetyltransferase: BK049_10070.
  5-Hydroxyindoleacetaldehyde => 5-Hydroxyindoleacetate. 5-Hydroxyindoleacetaldehyde + NAD+ + H2O <=> 5-Hydroxyindoleacetate + H+ + NADH (R04903, EC 1.2.1.3). Catalysed by aldehyde dehydrogenase (NAD+): BK049_09700, BK049_17635, BK049_17985.
  Melatonin => 6-Hydroxymelatonin. Melatonin + [Reduced NADPH---hemoprotein reductase] + Oxygen <=> 6-Hydroxymelatonin + [Oxidized NADPH---hemoprotein reductase] + H2O (R03629, EC 1.14.14.1). Catalysed by cytochrome P450 / NADPH-cytochrome P450 reductase: BK049_18240.
